Methionine Metabolism in Flavobacterium indicum GPTSA100 9 DSM 17447
Subsystem of EMBL GEMs Flavobacterium indicum GPTSA100 9 DSM 17447, a genome-scale metabolic model of Flavobacterium indicum GPTSA100 9 DSM 17447. It holds 17 reactions and 14 genes.
The model file names no subsystems; reactions are grouped by the subsystem or pathway that their identifiers have in BiGG, VMH, KEGG or MetaCyc, so a group may be only a fragment of its pathway.

- Acetyl-CoA + L-Homoserine ⇌ CoA + O Acetyl L homoserine in the cytosol. Homoserine O trans acetylase (EC 2.3.1.31), encoded by WP_014387620.1 or WP_014387621.1.
- Hydrogen sulfide + O Acetyl L homoserine → Acetate + H+ + L-Homocysteine in the cytosol. O acetylhomoserine  thiol  lyase (EC 2.5.1.49), encoded by WP_014387246.1 or WP_014387620.1.
- S-Adenosyl-L-homocysteine + H2O ⇌ Adenosine + L-Homocysteine in the cytosol. Adenosylhomocysteinase (EC 3.3.1.1), encoded by WP_014387564.1.
- L-Homocysteine + L-Serine → L-Cystathionine + H2O in the cytosol. Cystathionine beta synthase (EC 4.2.1.22), encoded by WP_014389207.1 or WP_014389220.1.
- L-Cystathionine + H2O → 2-Oxobutanoate + L-Cysteine + Ammonium in the cytosol. Cystathionine g lyase (EC 4.4.1.1), encoded by WP_014387246.1.
- L-Cysteine + O Acetyl L homoserine → Acetate + L-Cystathionine + H+ in the cytosol. Metb1 (EC 2.5.1.48), encoded by WP_014387246.1.
- L-Cysteine + O-Succinyl-L-homoserine → L-Cystathionine + H+ + Succinate in the cytosol. O-succinylhomoserine lyase (L-cysteine) (EC 2.5.1.48), encoded by WP_014387246.1 or WP_014387620.1 or (WP_014387246.1 and WP_014387624.1).
- 5-Methyltetrahydrofolate + L-Homocysteine → H+ + L-Methionine + 5,6,7,8-Tetrahydrofolate in the cytosol. Methionine synthase (EC 2.1.1.13), encoded by WP_041252179.1.
- ATP + H2O + L-Methionine → S-Adenosyl-L-methionine + Phosphate + Diphosphate in the cytosol. Methionine adenosyltransferase (EC 2.5.1.6), encoded by WP_014387618.1.
- S-Adenosyl-L-methionine + Cytosine ⇌ S-Adenosyl-L-homocysteine + H+ + 5-Methylcytosine in the cytosol. Cytosine 5 methyltransferase (EC 2.1.1.37), no gene assigned.
- H2O + L-Methionine → 2-Oxobutanoate + Ammonium + Methanethiol in the cytosol. Methionine g lyase (EC 4.4.1.11), encoded by WP_014387624.1.
- Hydrogen peroxide + L-Methionine → H2O + L-methionine-R-sulfoxide in the cytosol. Methionine oxidation 2 (spontaneous), spontaneous (no gene).
- L-methionine-R-sulfoxide + Reduced thioredoxin → H2O + L-Methionine + Oxidized thioredoxin in the cytosol. L-methionine-R-sulfoxide reductase (EC 1.8.4.14), encoded by WP_014388144.1 or (WP_014387451.1 and WP_014388144.1) or (WP_014388144.1 and WP_014389119.1) or (WP_014388144.1 and WP_014389168.1) or (WP_014388144.1 and WP_014389486.1).
- 5-Methyltetrahydrofolate + L-Homocysteine → L-Methionine + 5,6,7,8-Tetrahydrofolate in the cytosol. METS (EC 2.1.1.13), encoded by WP_041252179.1.
- L-Homoserine + Succinyl-CoA → CoA + O-Succinyl-L-homoserine in the cytosol. Homoserine O-succinyltransferase (EC 2.3.1.46), no gene assigned.
- Hydrogen sulfide + O-Succinyl-L-homoserine → H+ + L-Homocysteine + Succinate in the cytosol. O-succinylhomoserine lyase (H2S) (EC 2.5.1.48), encoded by WP_014387246.1 or WP_014387620.1.
- H2O + O-Succinyl-L-homoserine → 2-Oxobutanoate + H+ + Ammonium + Succinate in the cytosol. O succinylhomoserine lyase  elimination   reversible (EC 4.2.99.9), encoded by WP_014387246.1 or (WP_014387246.1 and WP_014387624.1).

Genes: WP_014387564.1, WP_014387246.1, WP_014387620.1, WP_014389207.1, WP_014389220.1, WP_014387621.1, WP_014387618.1, WP_014387624.1, WP_041252179.1, WP_014388144.1, WP_014387451.1, WP_014389119.1, WP_014389168.1, WP_014389486.1